Phytohormone action > auxin > biosynthesis > indole-3-acetamide (IAM) pathway > indole-3-acetamide hydrolase
Citrus clementina, MapMan bin assignment (PLAZA 5.0)

Identifier: 11.2.1.2.1
Parent bin: Phytohormone action > auxin > biosynthesis > indole-3-acetamide (IAM) pathway

Genes assigned to this bin (2):
- LOC18042132 (amidase 1)
- LOC18042139 (amidase 1)
